GMP biosynthesis via salvage pathway in Rodentibacter genomosp. 2

Class: Purine metabolism. Proteins placed by automatic annotation (unreviewed entries).

Sub-pathway: GMP from guanine
Step 1 of 1: hypoxanthine phosphoribosyltransferase (EC 2.4.2.8); xanthine phosphoribosyltransferase (EC 2.4.2.22). Genes: gpt (BKK55_00745, A0A1V3JRV0)
  IMP + diphosphate = hypoxanthine + 5-phospho-alpha-D-ribose 1-diphosphate [RHEA:17973]
  GMP + diphosphate = guanine + 5-phospho-alpha-D-ribose 1-diphosphate [RHEA:25424]
  XMP + diphosphate = xanthine + 5-phospho-alpha-D-ribose 1-diphosphate [RHEA:10800]
